Organism: Desulfovibrio intestinalis. Proteins placed by automatic annotation (unreviewed entries).

Sub-pathway: 5-phospho-alpha-D-ribose 1-diphosphate from D-ribose 5-phosphate (route I)
Step 1 of 1: ribose-phosphate diphosphokinase (EC 2.7.6.1). Genes: prs (HNQ38_000793, A0A7W8FDG8)
  D-ribose 5-phosphate + ATP = 5-phospho-alpha-D-ribose 1-diphosphate + AMP + H(+) [RHEA:15609]

Pathway: 5-phospho-alpha-D-ribose 1-diphosphate biosynthesis (metabolic intermediate biosynthesis) in Desulfovibrio intestinalis.
